Protein biosynthesis > mRNA quality control > Exon Junction complex (EJC) > peripheral components > component PININ
Punica granatum, MapMan bin assignment (PLAZA 5.0)

Identifier: 17.3.1.2.5
Parent bin: Protein biosynthesis > mRNA quality control > Exon Junction complex (EJC) > peripheral components

Genes assigned to this bin (1):
- PGR042G1149
